Organism: Paenibacillus nuruki. Proteins placed by automatic annotation (unreviewed entries).

Sub-pathway: L-seryl-tRNA(Sec) from L-serine and tRNA(Sec)
Step 1 of 1: serine--tRNA ligase (EC 6.1.1.11). Genes: serS (PTI45_03580, A0A1E3L1L6)
  tRNA(Sec) + L-serine + ATP = L-seryl-tRNA(Sec) + AMP + diphosphate + H(+) [RHEA:42580]
  tRNA(Ser) + L-serine + ATP = L-seryl-tRNA(Ser) + AMP + diphosphate + H(+) [RHEA:12292]

Pathway: selenocysteinyl-tRNA(Sec) biosynthesis (aminoacyl-trna biosynthesis) in Paenibacillus nuruki.
